Organism: Bacillus thuringiensis. Proteins placed by automatic annotation (unreviewed entries).

Sub-pathway: formate from pyruvate
Step 1 of 1: formate C-acetyltransferase (EC 2.3.1.54). Genes: CAB88_01700 (A0A1B1L026)
  formate + acetyl-CoA = pyruvate + CoA [RHEA:11844]

Pathway: pyruvate fermentation (fermentation) in Bacillus thuringiensis.
